Clusters of the STRING functional association network
Organism: Phocaeicola massiliensis B84634 = Timone 84634 = DSM 17679 = JCM 13223

Mixed, incl. Phospholipid methyltransferase , and Polyamine metabolic process: EOA53506.1, EOA53507.1, EOA53508.1, EOA53509.1, EOA53510.1, EOA53511.1, EOA53512.1, EOA53513.1, EOA53514.1, EOA53515.1
Type 1 protein exporter, and Methyltransferase domain 25: EOA53509.1, EOA53511.1, EOA53513.1, EOA53514.1, EOA53515.1
Mixed, incl. Thioredoxin, and Phosphotyrosine protein phosphatase I: EOA56817.1, EOA56818.1, EOA56819.1, EOA56820.1, EOA54927.1, EOA54928.1, EOA54929.1
Mostly uncharacterized, incl. Putative DNA-binding domain superfamily, and Conjugative transposon, TraO: EOA53634.1, EOA53635.1, EOA53336.1, EOA53337.1, EOA53338.1, EOA53339.1, EOA53340.1, EOA53341.1, EOA53345.1, EOA53346.1, EOA53347.1, EOA53349.1, EOA53350.1, EOA53351.1, EOA53353.1, EOA53354.1, EOA53355.1, EOA53356.1, EOA52798.1, EOA52799.1, EOA52800.1, EOA52801.1, EOA52802.1, EOA52803.1, EOA52804.1, EOA52805.1, EOA52806.1, EOA52807.1, EOA52811.1, EOA52812.1, EOA52813.1, EOA52814.1, EOA52815.1, EOA52816.1, EOA52817.1, EOA52818.1, EOA52819.1, EOA52820.1, EOA52824.1, EOA52917.1, EOA52918.1, EOA52920.1, EOA52922.1, EOA52923.1, EOA52924.1, EOA52938.1, EOA52492.1, EOA52493.1, EOA52494.1, EOA52495.1, EOA52497.1, EOA52498.1, EOA52499.1, EOA52502.1, EOA52504.1
Mostly uncharacterized, incl. Conjugative transposon, TraO, and Conjugative transposon, TraJ: EOA53336.1, EOA53337.1, EOA53338.1, EOA53345.1, EOA53346.1, EOA53347.1, EOA53349.1, EOA53350.1, EOA53351.1, EOA53353.1, EOA53354.1, EOA53355.1, EOA53356.1, EOA52798.1, EOA52799.1, EOA52800.1, EOA52801.1, EOA52802.1, EOA52803.1, EOA52804.1, EOA52805.1, EOA52806.1, EOA52807.1, EOA52811.1, EOA52812.1, EOA52813.1, EOA52814.1, EOA52815.1, EOA52816.1, EOA52817.1, EOA52818.1, EOA52819.1, EOA52820.1, EOA52824.1, EOA52917.1, EOA52918.1, EOA52920.1, EOA52922.1, EOA52923.1, EOA52924.1, EOA52492.1, EOA52493.1, EOA52494.1, EOA52495.1, EOA52497.1, EOA52498.1, EOA52499.1, EOA52502.1, EOA52504.1
Mostly uncharacterized, incl. Conjugative transposon, TraO, and Conjugative transposon, TraJ: EOA53336.1, EOA53337.1, EOA53338.1, EOA53345.1, EOA53346.1, EOA53347.1, EOA53349.1, EOA53350.1, EOA53351.1, EOA53353.1, EOA53354.1, EOA53355.1, EOA53356.1, EOA52798.1, EOA52799.1, EOA52800.1, EOA52801.1, EOA52802.1, EOA52803.1, EOA52804.1, EOA52805.1, EOA52806.1, EOA52807.1, EOA52811.1, EOA52812.1, EOA52813.1, EOA52818.1, EOA52819.1, EOA52820.1, EOA52492.1, EOA52493.1, EOA52494.1, EOA52495.1, EOA52497.1, EOA52498.1, EOA52499.1, EOA52502.1, EOA52504.1
Mostly uncharacterized, incl. Conjugation system ATPase, TraG, and MobC-like protein: EOA53336.1, EOA53337.1, EOA53338.1, EOA53345.1, EOA53346.1, EOA53347.1, EOA53349.1, EOA53350.1, EOA53351.1, EOA53353.1, EOA53354.1, EOA53355.1, EOA53356.1, EOA52811.1, EOA52812.1, EOA52813.1, EOA52818.1, EOA52819.1, EOA52820.1, EOA52492.1, EOA52493.1, EOA52494.1, EOA52495.1, EOA52497.1, EOA52498.1, EOA52499.1, EOA52502.1, EOA52504.1
Mixed, incl. Conjugation system ATPase, TraG, and Protein of unknown function DUF4133: EOA52811.1, EOA52812.1, EOA52813.1, EOA52492.1, EOA52493.1, EOA52494.1, EOA52495.1, EOA52497.1, EOA52498.1, EOA52499.1, EOA52502.1, EOA52504.1
Mixed, incl. Conjugative transposon protein TraO, and Homologues of TraJ from Bacteroides conjugative transposon: EOA52492.1, EOA52493.1, EOA52494.1, EOA52495.1, EOA52497.1, EOA52498.1, EOA52499.1
Mixed, incl. TraG, N-terminal, Bacteroidetes, and Protein of unknown function DUF4133: EOA53345.1, EOA53346.1, EOA53347.1, EOA53349.1, EOA53350.1, EOA53351.1, EOA53353.1, EOA53354.1, EOA53355.1, EOA53356.1
Mixed, incl. TraG, N-terminal, Bacteroidetes, and Protein of unknown function DUF4133: EOA53345.1, EOA53346.1, EOA53347.1, EOA53349.1, EOA53350.1
Mixed, incl. Conjugative transposon, TraO, and Conjugative transposon, TraJ: EOA52798.1, EOA52800.1, EOA52801.1, EOA52802.1, EOA52804.1, EOA52805.1, EOA52806.1
Cysteine biosynthetic process, and Ammonia-lyase activity: EOA56791.1, EOA55093.1, EOA54489.1, cysS, EOA52285.1
Mixed, incl. Protein of unknown function DUF3408, and Tetracycline regulation of excision, RteC: EOA52814.1, EOA52815.1, EOA52816.1, EOA52817.1, EOA52824.1, EOA52917.1, EOA52918.1, EOA52920.1, EOA52922.1, EOA52923.1, EOA52924.1
Mixed, incl. Tetracycline regulation of excision, RteC, and Chromatin remodeling: EOA52824.1, EOA52917.1, EOA52918.1, EOA52920.1, EOA52922.1
Mixed, incl. Helix-turn-helix domain, and Bacterial DNA-binding protein: EOA58066.1, EOA57754.1, EOA57755.1, EOA57059.1, EOA54559.1, EOA54686.1, EOA54049.1, EOA54081.1, EOA54082.1, EOA53522.1, EOA53523.1, EOA53525.1, EOA53527.1, EOA53528.1, EOA53529.1, EOA53530.1, EOA53531.1, EOA53532.1, EOA53533.1, EOA53536.1, EOA53357.1, EOA53358.1, EOA53092.1, EOA52951.1, EOA52952.1, EOA52969.1, EOA52973.1, EOA52974.1, EOA52975.1, EOA52976.1, EOA52980.1, EOA52981.1, EOA52982.1, EOA52983.1, EOA52984.1, EOA52985.1, EOA52986.1, EOA53004.1, EOA53005.1, EOA53006.1, EOA52340.1
Mixed, incl. Helix-turn-helix domain, and FMN binding: EOA57059.1, EOA54559.1, EOA54049.1, EOA54081.1, EOA54082.1, EOA53522.1, EOA53523.1, EOA53525.1, EOA53527.1, EOA53528.1, EOA53529.1, EOA53530.1, EOA53531.1, EOA53532.1, EOA53533.1, EOA53536.1, EOA53357.1, EOA53358.1, EOA53092.1, EOA52951.1, EOA52952.1, EOA52969.1, EOA52980.1, EOA52981.1, EOA52982.1, EOA52983.1, EOA52984.1, EOA52985.1, EOA52986.1, EOA53004.1, EOA53005.1, EOA53006.1
Mixed, incl. Helix-turn-helix domain, group 17, and Lysozyme activity: EOA57059.1, EOA54559.1, EOA54049.1, EOA54081.1, EOA54082.1, EOA53522.1, EOA53523.1, EOA53525.1, EOA53527.1, EOA53528.1, EOA53529.1, EOA53530.1, EOA53531.1, EOA53532.1, EOA53533.1, EOA53536.1, EOA53357.1, EOA53358.1, EOA53092.1, EOA52951.1, EOA52952.1, EOA52969.1, EOA52985.1, EOA52986.1
Mixed, incl. Helix-turn-helix domain, group 17, and Lysozyme activity: EOA57059.1, EOA54559.1, EOA54049.1, EOA54081.1, EOA54082.1, EOA53522.1, EOA53523.1, EOA53525.1, EOA53357.1, EOA53358.1, EOA53092.1, EOA52951.1, EOA52952.1, EOA52969.1, EOA52985.1, EOA52986.1
Mixed, incl. Schlafen, AlbA_2 domain, and Outer membrane protein beta-barrel domain 2: EOA57059.1, EOA54559.1, EOA54049.1, EOA52951.1, EOA52952.1
Putative DNA-binding domain superfamily: EOA53522.1, EOA53523.1, EOA53525.1, EOA52985.1, EOA52986.1
Mixed, incl. ThiF family, and Protein of unknown function DUF3945: EOA53527.1, EOA53528.1, EOA53530.1, EOA53531.1, EOA53536.1
Mixed, incl. Sub-family of tyrosine recombinases, and Protein of unknown function (DUF3408): EOA52980.1, EOA52981.1, EOA52982.1, EOA52983.1, EOA52984.1
Peptidase M20C, Xaa-His dipeptidase, and Novobiocin biosynthesis: EOA58630.1, EOA58421.1, EOA55510.1, EOA54561.1, EOA54771.1
Mixed, incl. Proton-transporting V-type ATPase, V1 domain, and Cyclic nucleotide-monophosphate binding domain: EOA57754.1, EOA57755.1, EOA52974.1, EOA52975.1, EOA52976.1
Mixed, incl. PcfJ-like protein, and PcfK-like protein: EOA52482.1, EOA52483.1, EOA52484.1, EOA52485.1, EOA52486.1, EOA52487.1
Mixed, incl. Phage integrase SAM-like domain, and DNA replication, synthesis of RNA primer: EOA57562.1, EOA56712.1, EOA56713.1, EOA56714.1, EOA56715.1, EOA56716.1, EOA56717.1, EOA56828.1, EOA56829.1, EOA55431.1, EOA55084.1, EOA55085.1, EOA55086.1, EOA54660.1, EOA54667.1, EOA54710.1, EOA54453.1, EOA54454.1, EOA54456.1, EOA54457.1, EOA54458.1, EOA54036.1, EOA53813.1, EOA53636.1, EOA53637.1, EOA53638.1, EOA53495.1, EOA53377.1, EOA53152.1, EOA53153.1, EOA52829.1, EOA52830.1, EOA52831.1, EOA52832.1, EOA52931.1, EOA52932.1, EOA52933.1, EOA52934.1, EOA52935.1, EOA52936.1, EOA52937.1, EOA52432.1
Phage integrase SAM-like domain, and SinI-like, DNA-binding domain: EOA57562.1, EOA56828.1, EOA56829.1, EOA55431.1, EOA54660.1, EOA54667.1, EOA54710.1, EOA54036.1, EOA53813.1, EOA53636.1, EOA53637.1, EOA53638.1, EOA53495.1, EOA53377.1, EOA53152.1, EOA53153.1, EOA52829.1, EOA52830.1, EOA52831.1, EOA52832.1, EOA52432.1
Core-binding (CB) domain, and Integrase activity: EOA57562.1, EOA55431.1, EOA54660.1, EOA54667.1, EOA54710.1, EOA54036.1, EOA53813.1, EOA53495.1, EOA53377.1, EOA53152.1, EOA53153.1, EOA52432.1
Core-binding (CB) domain, and Sub-family of tyrosine recombinases: EOA55431.1, EOA54660.1, EOA54667.1, EOA54710.1, EOA53813.1, EOA53495.1, EOA53377.1
Mixed, incl. DNA primase activity, and SinI-like, DNA-binding domain: EOA53636.1, EOA53637.1, EOA53638.1, EOA52829.1, EOA52830.1, EOA52831.1, EOA52832.1
Mixed, incl. DNA replication, synthesis of RNA primer, and Arc-type ribbon-helix-helix: EOA56712.1, EOA56713.1, EOA56714.1, EOA56715.1, EOA56716.1, EOA56717.1, EOA54453.1, EOA54454.1, EOA54456.1, EOA54457.1, EOA54458.1, EOA52931.1, EOA52932.1, EOA52933.1, EOA52934.1, EOA52935.1, EOA52936.1, EOA52937.1
Mixed, incl. DNA replication, synthesis of RNA primer, and Arc-type ribbon-helix-helix: EOA54453.1, EOA54454.1, EOA54456.1, EOA54457.1, EOA54458.1, EOA52931.1, EOA52932.1, EOA52933.1, EOA52934.1, EOA52935.1, EOA52936.1, EOA52937.1
Mixed, incl. Arc-type ribbon-helix-helix, and Archaeal primase DnaG/twinkle-like, TOPRIM domain: EOA52931.1, EOA52932.1, EOA52933.1, EOA52934.1, EOA52935.1, EOA52936.1, EOA52937.1
Mixed, incl. Toprim-like, and Plasmid recombination enzyme: EOA54453.1, EOA54454.1, EOA54456.1, EOA54457.1, EOA54458.1
Mixed, incl. CHC2 zinc finger, and AAA domain: EOA56712.1, EOA56713.1, EOA56714.1, EOA56715.1, EOA56716.1, EOA56717.1
D-isomer specific 2-hydroxyacid dehydrogenase, catalytic domain, and Haloacid dehalogenase-like hydrolase: EOA56978.1, serC, EOA56846.1, EOA56847.1, EOA55403.1, EOA54373.1, pdxB
Mixed, incl. Integrase, catalytic domain, and SinI-like, DNA-binding domain: EOA57732.1, EOA57733.1, EOA57734.1, EOA57735.1, EOA57736.1, EOA57737.1, EOA57739.1, EOA57740.1, EOA57741.1, EOA57743.1, EOA57744.1, EOA56232.1, EOA55241.1, EOA55242.1, EOA55243.1, EOA55244.1, EOA55245.1, EOA53519.1, EOA53520.1, xerC-2, EOA52826.1, EOA52827.1, EOA52134.1, EOA52135.1, EOA52136.1, EOA52055.1
Mixed, incl. SinI-like, DNA-binding domain, and DNA replication, synthesis of RNA primer: EOA57733.1, EOA57734.1, EOA57735.1, EOA57736.1, EOA57737.1, EOA57739.1, EOA57740.1, EOA57741.1, EOA55241.1, EOA55242.1, EOA55243.1, EOA55244.1, EOA55245.1
AAA domain, and Helix-turn-helix domain: EOA57736.1, EOA57737.1, EOA57739.1, EOA57740.1, EOA57741.1
